Protoporphyrin-IX biosynthesis in Dromas ardeola

Class: Porphyrin-containing compound metabolism. Proteins placed by automatic annotation (unreviewed entries).

Sub-pathway: 5-aminolevulinate from glycine
Step 1 of 1: 5-aminolevulinate synthase (EC 2.3.1.37). Genes: Alas1 (DROARD_R13906, A0A7K5XBY3)
  succinyl-CoA + glycine + H(+) = 5-aminolevulinate + CO2 + CoA [RHEA:12921]

Sub-pathway: coproporphyrinogen-III from 5-aminolevulinate
Step 1 of 4: porphobilinogen synthase (EC 4.2.1.24). Genes: Alad (DROARD_R08324, A0A7K5XH62)
  2 5-aminolevulinate = porphobilinogen + 2 H2O + H(+) [RHEA:24064]
Step 2 of 4: hydroxymethylbilane synthase (EC 2.5.1.61). Genes: Hmbs (DROARD_R06436, A0A7K5Y1H5)
  4 porphobilinogen + H2O = hydroxymethylbilane + 4 NH4(+) [RHEA:13185]
Step 3 of 4: uroporphyrinogen-III synthase (EC 4.2.1.75). Genes: Uros (DROARD_R10754, A0A7K5XKW5)
  hydroxymethylbilane = uroporphyrinogen III + H2O [RHEA:18965]
Step 4 of 4: uroporphyrinogen decarboxylase (EC 4.1.1.37). Genes: Urod (DROARD_R03051, A0A7K5XNP7)
  uroporphyrinogen III + 4 H(+) = coproporphyrinogen III + 4 CO2 [RHEA:19865]
  uroporphyrinogen I + 4 H(+) = coproporphyrinogen I + 4 CO2 [RHEA:31239]

Sub-pathway: protoporphyrinogen-IX from coproporphyrinogen-III (O2 route)
Step 1 of 1: coproporphyrinogen oxidase (EC 1.3.3.3). Genes: Cpox (DROARD_R09832, A0A7K5X648)
  coproporphyrinogen III + O2 + 2 H(+) = protoporphyrinogen IX + 2 CO2 + 2 H2O [RHEA:18257]
